Adenosylcobalamin biosynthesis in Methyloversatilis universalis FAM5

Class: Cofactor biosynthesis. Proteins placed by automatic annotation (unreviewed entries).

Sub-pathway: adenosylcobalamin from cob(II)yrinate a,c-diamide
Step 2 of 7: corrinoid adenosyltransferase (EC 2.5.1.17). Genes: METUNv1_03343 (F5RFV0)
  2 cob(II)yrinate a,c diamide + reduced [electron-transfer flavoprotein] + 2 ATP = 2 adenosylcob(III)yrinate a,c-diamide + 2 triphosphate + oxidized [electron-transfer flavoprotein] + 3 H(+) [RHEA:11528]
  2 cob(II)alamin + reduced [electron-transfer flavoprotein] + 2 ATP = 2 adenosylcob(III)alamin + 2 triphosphate + oxidized [electron-transfer flavoprotein] + 3 H(+) [RHEA:28671]
Step 5 of 7: adenosylcobinamide-phosphate guanylyltransferase (EC 2.7.7.62); adenosylcobinamide kinase (EC 2.7.1.156). Genes: METUNv1_02034 (F5RCN0)
  adenosylcob(III)inamide phosphate + GTP + H(+) = adenosylcob(III)inamide-GDP + diphosphate [RHEA:22712]
  adenosylcob(III)inamide + GTP = adenosylcob(III)inamide phosphate + GDP + H(+) [RHEA:15765]
  adenosylcob(III)inamide + ATP = adenosylcob(III)inamide phosphate + ADP + H(+) [RHEA:15769]
Step 7 of 7: adenosylcobinamide-GDP ribazoletransferase (EC 2.7.8.26). Genes: cobS (METUNv1_03265, F5RGG8)
  alpha-ribazole + adenosylcob(III)inamide-GDP = adenosylcob(III)alamin + GMP + H(+) [RHEA:16049]
  alpha-ribazole 5'-phosphate + adenosylcob(III)inamide-GDP = adenosylcob(III)alamin 5'-phosphate + GMP + H(+) [RHEA:23560]

Not placed at a step:
Member: threonine-phosphate decarboxylase (EC 4.1.1.81). Genes: METUNv1_03347 (F5RFV4)
  O-phospho-L-threonine + H(+) = (R)-1-aminopropan-2-yl phosphate + CO2 [RHEA:11492]
Other members. Genes: cobD (METUNv1_02830, F5REV5), cobD (METUNv1_03346, F5RFV3), cobQ (METUNv1_03337, F5RGJ5)
